# Thhalv10003641m.g targets

Organism: Eutrema salsugineum
Source: PlantRegMap
Method: promoter scan with the factor's binding motif, no further support

Genes with the motif in their promoter (266):
Thhalv10006659m.g, Thhalv10010091m.g, Thhalv10019902m.g, Thhalv10003821m.g, Thhalv10027406m.g, Thhalv10004511m.g, Thhalv10003950m.g, Thhalv10027592m.g, Thhalv10023731m.g, Thhalv10021806m.g, Thhalv10027552m.g, Thhalv10019658m.g, Thhalv10025665m.g, Thhalv10004949m.g, Thhalv10013794m.g, Thhalv10011668m.g, Thhalv10023021m.g, Thhalv10014864m.g, Thhalv10021708m.g, Thhalv10014651m.g, Thhalv10007356m.g, Thhalv10026551m.g, Thhalv10012314m.g, Thhalv10024855m.g, Thhalv10006513m.g,
Thhalv10015873m.g, Thhalv10003467m.g, Thhalv10021944m.g, Thhalv10007722m.g, Thhalv10021629m.g, Thhalv10021912m.g, Thhalv10022322m.g, Thhalv10028496m.g, Thhalv10011558m.g, Thhalv10008148m.g, Thhalv10015264m.g, Thhalv10019684m.g, Thhalv10005153m.g, Thhalv10011053m.g, Thhalv10000293m.g, Thhalv10003545m.g, Thhalv10020773m.g, Thhalv10010929m.g, Thhalv10020805m.g, Thhalv10027133m.g, Thhalv10014610m.g, Thhalv10009120m.g, Thhalv10028684m.g, Thhalv10002923m.g, Thhalv10025252m.g,
Thhalv10025392m.g, Thhalv10010003m.g, Thhalv10019423m.g, Thhalv10011064m.g, Thhalv10028227m.g, Thhalv10002771m.g, Thhalv10024529m.g, Thhalv10022340m.g, Thhalv10008383m.g, Thhalv10017642m.g, Thhalv10001291m.g, Thhalv10007465m.g, Thhalv10020510m.g, Thhalv10020729m.g, Thhalv10003984m.g, Thhalv10006733m.g, Thhalv10018010m.g, Thhalv10022260m.g, Thhalv10010290m.g, Thhalv10016802m.g, Thhalv10019133m.g, Thhalv10022026m.g, Thhalv10001025m.g, Thhalv10008303m.g, Thhalv10005255m.g,
Thhalv10008814m.g, Thhalv10026209m.g, Thhalv10014863m.g, Thhalv10008088m.g, Thhalv10001357m.g, Thhalv10012669m.g, Thhalv10001699m.g, Thhalv10013371m.g, Thhalv10022354m.g, Thhalv10006562m.g, Thhalv10025795m.g, Thhalv10012097m.g, Thhalv10007668m.g, Thhalv10000105m.g, Thhalv10005266m.g, Thhalv10012426m.g, Thhalv10008669m.g, Thhalv10012388m.g, Thhalv10026316m.g, Thhalv10015665m.g, Thhalv10028548m.g, Thhalv10012213m.g, Thhalv10001287m.g, Thhalv10013241m.g, Thhalv10003930m.g,
Thhalv10008917m.g, Thhalv10028779m.g, Thhalv10015506m.g, Thhalv10015488m.g, Thhalv10023296m.g, Thhalv10020299m.g, Thhalv10026594m.g, Thhalv10012983m.g, Thhalv10016363m.g, Thhalv10013731m.g, Thhalv10001088m.g, Thhalv10015521m.g, Thhalv10016455m.g, Thhalv10028471m.g, Thhalv10017582m.g, Thhalv10025668m.g, Thhalv10005442m.g, Thhalv10021729m.g, Thhalv10018960m.g, Thhalv10020708m.g, Thhalv10023897m.g, Thhalv10000500m.g, Thhalv10015674m.g, Thhalv10010643m.g, Thhalv10006451m.g,
Thhalv10014624m.g, Thhalv10015728m.g, Thhalv10028527m.g, Thhalv10007728m.g, Thhalv10023143m.g, Thhalv10003742m.g, Thhalv10007949m.g, Thhalv10026619m.g, Thhalv10020820m.g, Thhalv10022406m.g, Thhalv10014092m.g, Thhalv10005674m.g, Thhalv10007475m.g, Thhalv10020619m.g, Thhalv10019430m.g, Thhalv10026725m.g, Thhalv10016581m.g, Thhalv10019575m.g, Thhalv10011362m.g, Thhalv10017351m.g, Thhalv10017600m.g, Thhalv10008134m.g, Thhalv10007276m.g, Thhalv10005289m.g, Thhalv10007318m.g,
Thhalv10001470m.g, Thhalv10018769m.g, Thhalv10017920m.g, Thhalv10011433m.g, Thhalv10011560m.g, Thhalv10018884m.g, Thhalv10002403m.g, Thhalv10021887m.g, Thhalv10000799m.g, Thhalv10025593m.g, Thhalv10017397m.g, Thhalv10019500m.g, Thhalv10019386m.g, Thhalv10018621m.g, Thhalv10014442m.g, Thhalv10015303m.g, Thhalv10023243m.g, Thhalv10006023m.g, Thhalv10014313m.g, Thhalv10026850m.g, Thhalv10026859m.g, Thhalv10003438m.g, Thhalv10006362m.g, Thhalv10022201m.g, Thhalv10000376m.g,
Thhalv10018415m.g, Thhalv10019000m.g, Thhalv10022657m.g, Thhalv10016897m.g, Thhalv10021758m.g, Thhalv10006948m.g, Thhalv10024649m.g, Thhalv10000960m.g, Thhalv10009576m.g, Thhalv10024040m.g, Thhalv10026095m.g, Thhalv10003934m.g, Thhalv10020091m.g, Thhalv10004957m.g, Thhalv10027474m.g, Thhalv10000683m.g, Thhalv10009837m.g, Thhalv10003038m.g, Thhalv10022316m.g, Thhalv10023822m.g, Thhalv10020287m.g, Thhalv10007590m.g, Thhalv10016998m.g, Thhalv10025167m.g, Thhalv10010176m.g,
Thhalv10020515m.g, Thhalv10025292m.g, Thhalv10018909m.g, Thhalv10028420m.g, Thhalv10002626m.g, Thhalv10020597m.g, Thhalv10009444m.g, Thhalv10013187m.g, Thhalv10008033m.g, Thhalv10026762m.g, Thhalv10002455m.g, Thhalv10017484m.g, Thhalv10000686m.g, Thhalv10023051m.g, Thhalv10021812m.g, Thhalv10025324m.g, Thhalv10005305m.g, Thhalv10001175m.g, Thhalv10027906m.g, Thhalv10013681m.g, Thhalv10028385m.g, Thhalv10028272m.g, Thhalv10025976m.g, Thhalv10008803m.g, Thhalv10009210m.g,
Thhalv10018828m.g, Thhalv10026083m.g, Thhalv10005400m.g, Thhalv10003952m.g, Thhalv10021072m.g, Thhalv10013076m.g, Thhalv10002425m.g, Thhalv10000331m.g, Thhalv10004878m.g, Thhalv10001472m.g, Thhalv10011321m.g, Thhalv10015566m.g, Thhalv10017190m.g, Thhalv10003536m.g, Thhalv10013268m.g, Thhalv10015737m.g, Thhalv10026167m.g, Thhalv10013701m.g, Thhalv10021493m.g, Thhalv10018343m.g, Thhalv10029207m.g, Thhalv10026078m.g, Thhalv10020496m.g, Thhalv10000125m.g, Thhalv10019155m.g,
Thhalv10003904m.g, Thhalv10010418m.g, Thhalv10002575m.g, Thhalv10004168m.g, Thhalv10023566m.g, Thhalv10008198m.g, Thhalv10003437m.g, Thhalv10025974m.g, Thhalv10023942m.g, Thhalv10025605m.g, Thhalv10027834m.g, Thhalv10008875m.g, Thhalv10027538m.g, Thhalv10027793m.g, Thhalv10014980m.g, Thhalv10026215m.g
